Organism: Malus domestica
Source: MapMan bin assignment (PLAZA 5.0)

Genes assigned to this bin (4):
MD05G1268900, MD10G1247600, MD05G1269000, MD10G1247800

MapMan bin: Lipid metabolism > sphingolipid biosynthesis > sphingolipid fatty acid 2-hydroxylase (FAH)
Identifier: 5.4.11
Parent bin: Lipid metabolism > sphingolipid biosynthesis
